One subsystem of Lactobacillus otakiensis DSM 19908 = JCM 15040 (Tjmoutinho/Lactobacillus), a genome-scale metabolic model of Lentilactobacillus otakiensis DSM 19908 = JCM 15040: 15 reactions and 13 genes.
The model file names no subsystems; reactions are grouped by the subsystem or pathway that their identifiers have in BiGG, VMH, KEGG or MetaCyc, so a group may be only a fragment of its pathway.

1. Methylthioadenosine methylthioribohydrolase, EC 3.2.2.16, 3.2.2.9
   H2O + 5-Methylthioadenosine <=> Adenine + 5-Methylthio-D-ribose  (cytosol)
   Genes: 1423780_._4_._peg_._1741 and 1423780_._4_._peg_._1741

2. S-Adenosyl-L-homocysteine homocysteinylribohydrolase, EC 3.2.2.9
   H2O + S-Adenosyl-homocysteine <=> Adenine + S-Ribosylhomocysteine  (cytosol)
   Genes: 1423780_._4_._peg_._1741 and 1423780_._4_._peg_._1741

3. L-Cysteine hydrogen-sulfide-lyase (deaminating; pyruvate-forming), EC 4.1.99.1, 4.4.1.1, 4.4.1.28
   H2O + L-Cysteine => NH3 + Pyruvate + H+ + H2S  (cytosol)
   Genes: 1423780_._4_._peg_._186

4. 3-sulfolactate bisulfite-lyase, EC 4.4.1.24
   3-Sulfolactate <=> Pyruvate + Sulfite  (cytosol)
   Genes: 1423780_._4_._peg_._133

5. O4-succinyl-L-homoserine:hydrogen sulfide S-(3-amino-3-carboxypropyl)transferase, EC 2.5.1.-, 2.5.1.48
   H2S + O-Succinyl-L-homoserine => Succinate + Homocysteine  (cytosol)
   Genes: 1423780_._4_._peg_._788

6. 5-Methyltetrahydropteroyltri-L-glutamate:L-homocysteine S-methyltransferase, EC 2.1.1.14
   Homocysteine + 5-Methyltetrahydropteroyltri-L-glutamate <=> L-Methionine + Tetrahydropteroyltri-L-glutamate  (cytosol)
   Genes: 1423780_._4_._peg_._515

7. ATP:L-methionine S-adenosyltransferase, EC 2.5.1.6
   H2O + ATP + L-Methionine => Phosphate + PPi + S-Adenosyl-L-methionine + H+  (cytosol)
   Genes: 1423780_._4_._peg_._1481

8. 2-keto-4-methylthiobutyrate transamination, EC 2.6.1.5, 2.6.1.57
   L-Glutamate + 4-methylthio 2-oxobutyrate <=> 2-Oxoglutarate + L-Methionine  (cytosol)
   Genes: 1423780_._4_._peg_._995

9. O-acetyl-L-homoserine:hydrogen sulfide S-(3-amino-3-carboxypropyl)transferase, EC 2.5.1.49, 4.2.99.10
   H2S + O-Acetyl-L-homoserine => Acetate + Homocysteine  (cytosol)
   Genes: 1423780_._4_._peg_._788

10. O-Acetyl-L-homoserine succinate-lyase (adding cysteine), EC 2.5.1.48
   L-Cysteine + O-Acetyl-L-homoserine <=> Acetate + H+ + Cystathionine  (cytosol)
   Genes: 1423780_._4_._peg_._207

11. Acetyl-CoA:L-homoserine O-acetyltransferase, EC 2.3.1.31
   Acetyl-CoA + L-Homoserine => CoA + O-Acetyl-L-homoserine  (cytosol)
   Genes: 1423780_._4_._peg_._785

12. O-acetyl-L-homoserine acetate-lyase (L-homocysteine forming)
   H2S2O3 + O-Acetyl-L-homoserine + trdrd => Acetate + H+ + Sulfite + Homocysteine + trdox  (cytosol)
   Genes: 1423780_._4_._peg_._788

13. 3-Mercaptolactate:NAD+ oxidoreductase, EC 1.1.1.27
   NAD + 3-Mercaptolactate <=> NADH + H+ + Mercaptopyruvate  (cytosol)
   Genes: 1423780_._4_._peg_._2021 or 1423780_._4_._peg_._562 or 1423780_._4_._peg_._564

14. Succinyl-CoA:L-homoserine O-succinyltransferase, EC 2.3.1.46
   Succinyl-CoA + L-Homoserine => CoA + O-Succinyl-L-homoserine  (cytosol)
   Genes: 1423780_._4_._peg_._789

15. O-Succinyl-L-homoserine succinate-lyase (deaminating; 2-oxobutanoate-forming), EC 2.5.1.48, 4.3.1.-
   H2O + O-Succinyl-L-homoserine => NH3 + Succinate + H+ + 2-Oxobutyrate  (cytosol)
   Genes: 1423780_._4_._peg_._207

Genes: 1423780_._4_._peg_._1741, 1423780_._4_._peg_._788, 1423780_._4_._peg_._515, 1423780_._4_._peg_._186, 1423780_._4_._peg_._1481, 1423780_._4_._peg_._207, 1423780_._4_._peg_._785, 1423780_._4_._peg_._2021, 1423780_._4_._peg_._562, 1423780_._4_._peg_._564, 1423780_._4_._peg_._133, 1423780_._4_._peg_._995, 1423780_._4_._peg_._789

Subsystem: Cysteine and methionine metabolism